Pathway: Thiamine metabolism - Procambarus clarkii (red swamp crayfish)
KEGG pathway pcla00730
Organism: Procambarus clarkii (red swamp crayfish) (Eukaryotes > Animals > other Arthropods > Crustaceans)
The steps and any description are KEGG's general ones. This genome's genes are matched to them by orthology.
Class: Metabolism > Metabolism of cofactors and vitamins

[Reactions]
Thiamin monophosphate => Thiamine. Thiamin monophosphate + H2O <=> Thiamine + Orthophosphate (R02135, EC 3.1.3.1, 3.1.3.2). Catalysed by alkaline phosphatase: 123754584, 123755937, 123755938, 123758335, 123760985, 123766200; low molecular weight phosphotyrosine protein phosphatase: 123766264.
Thiamine => Thiamin diphosphate. ATP + Thiamine <=> AMP + Thiamin diphosphate (R00619, EC 2.7.6.2). Catalysed by thiamine pyrophosphokinase: 123767941.
Thiamin diphosphate => Thiamin monophosphate. Thiamin diphosphate + H2O <=> Thiamin monophosphate + Orthophosphate (R00615, EC 3.6.1.15). Catalysed by nucleoside-triphosphatase: 123754280.
[Enzyme]-cysteine + L-Cysteine => [Enzyme]-S-sulfanylcysteine. [Enzyme]-cysteine + L-Cysteine <=> [Enzyme]-S-sulfanylcysteine + L-Alanine (R07460, EC 2.8.1.7). Catalysed by cysteine desulfurase: 123755883.
